Organism: Moorena bouillonii PNG. Proteins placed by automatic annotation (unreviewed entries).

Member: tRNA (guanine(46)-N(7))-methyltransferase (EC 2.1.1.33). Genes: trmB (BJP37_31455, A0A1U7NAE3)
  guanosine(46) in tRNA + S-adenosyl-L-methionine = N(7)-methylguanosine(46) in tRNA + S-adenosyl-L-homocysteine [RHEA:42708]

Pathway: N(7)-methylguanine-tRNA biosynthesis (trna modification) in Moorena bouillonii PNG.
